Folate biosynthesis - Mycoplasma putrefaciens KS1
KEGG pathway mpf00790
Organism: Mycoplasma putrefaciens KS1 (Prokaryotes > Bacteria > Mycoplasmatota > Mycoplasma)
Projected from a reference pathway through KEGG orthologs, so not all of it need apply to this organism.
Class: Metabolism > Metabolism of cofactors and vitamins

## Tetrahydrofolate biosynthesis, GTP => THF (module M00126, partly present)
1) GTP => Formamidopyrimidine nucleoside triphosphate. GTP + H2O <=> Formamidopyrimidine nucleoside triphosphate (R00428, EC 3.5.4.16). Catalysed by GTP cyclohydrolase I: MPUT_0330.
2) Formamidopyrimidine nucleoside triphosphate => 2,5-Diaminopyrimidine nucleoside triphosphate. Formamidopyrimidine nucleoside triphosphate + H2O <=> 2,5-Diaminopyrimidine nucleoside triphosphate + Formate (R05046, EC 3.5.4.16). Catalysed by GTP cyclohydrolase I: MPUT_0330.
3) 2,5-Diaminopyrimidine nucleoside triphosphate <=> 2,5-Diamino-6-(5'-triphosphoryl-3',4'-trihydroxy-2'-oxopentyl)-amino-4-oxopyrimidine (R05048, EC 3.5.4.16). Catalysed by GTP cyclohydrolase I: MPUT_0330.
4) 2,5-Diamino-6-(5'-triphosphoryl-3',4'-trihydroxy-2'-oxopentyl)-amino-4-oxopyrimidine => 7,8-Dihydroneopterin 3'-triphosphate. 7,8-Dihydroneopterin 3'-triphosphate + H2O <=> 2,5-Diamino-6-(5'-triphosphoryl-3',4'-trihydroxy-2'-oxopentyl)-amino-4-oxopyrimidine (R04639, EC 3.5.4.16). Catalysed by GTP cyclohydrolase I: MPUT_0330.
5) 7,8-Dihydroneopterin 3'-triphosphate => Dihydroneopterin phosphate. Reaction R04638. No gene is listed for this step.
6) Dihydroneopterin phosphate => 7,8-Dihydroneopterin. Reaction R04621. No gene is listed for this step.
7) 7,8-Dihydroneopterin => 6-(Hydroxymethyl)-7,8-dihydropterin. Reaction R03504. No gene is listed for this step.
8) 6-(Hydroxymethyl)-7,8-dihydropterin => 6-Hydroxymethyl-7,8-dihydropterin diphosphate. Reaction R03503. No gene is listed for this step.
9) From the product of step 7: 6-(Hydroxymethyl)-7,8-dihydropterin => Dihydropteroate. Reaction R03066. No gene is listed for this step.
10) From the product of step 8: 6-Hydroxymethyl-7,8-dihydropterin diphosphate => Dihydropteroate. Reaction R03067. No gene is listed for this step.
11) Dihydropteroate => Dihydrofolate. ATP + Dihydropteroate + L-Glutamate <=> ADP + Orthophosphate + Dihydrofolate (R02237, EC 6.3.2.12, 6.3.2.17). Catalysed by dihydrofolate synthase / folylpolyglutamate synthase: folC (MPUT_0093).
12) Dihydrofolate <=> Tetrahydrofolate. Tetrahydrofolate + NAD+ <=> Dihydrofolate + NADH + H+ (R00936, EC 1.5.1.3). Catalysed by dihydrofolate reductase: folA (MPUT_0488). Alternatively: Tetrahydrofolate + NADP+ <=> Dihydrofolate + NADPH + H+ (R00939, EC 1.5.1.3). Catalysed by dihydrofolate reductase: folA.

## Further reactions
* Dihydrofolate <=> Folate. Dihydrofolate + NAD+ <=> Folate + NADH + H+ (R02235, EC 1.5.1.3). Catalysed by dihydrofolate reductase: folA.
* Folate => Tetrahydrofolate. Tetrahydrofolate + 2 NAD+ <=> Folate + 2 NADH + 2 H+ (R00937, EC 1.5.1.3). Catalysed by dihydrofolate reductase: folA.
* Tetrahydrofolate <=> THF-L-glutamate. ATP + Tetrahydrofolate + L-Glutamate <=> ADP + Orthophosphate + THF-L-glutamate (R00942, EC 6.3.2.17). Catalysed by dihydrofolate synthase / folylpolyglutamate synthase: folC.
* Folate => Tetrahydrofolate. Tetrahydrofolate + 2 NADP+ <=> Folate + 2 NADPH + 2 H+ (R00940, EC 1.5.1.3). Catalysed by dihydrofolate reductase: folA.
* Dihydrofolate <=> Folate. Dihydrofolate + NADP+ <=> Folate + NADPH + H+ (R02236, EC 1.5.1.3). Catalysed by dihydrofolate reductase: folA.
* 7,8-Dihydrobiopterin => Tetrahydrobiopterin. Tetrahydrobiopterin + NADP+ <=> 7,8-Dihydrobiopterin + NADPH + H+ (R11765, EC 1.5.1.3). Catalysed by dihydrofolate reductase: folA.
* THF-polyglutamate <=> THF-polyglutamate. ATP + THF-polyglutamate(n) + L-Glutamate <=> ADP + Orthophosphate + THF-polyglutamate(n+1) (R04241, EC 6.3.2.17). Catalysed by dihydrofolate synthase / folylpolyglutamate synthase: folC.
